Organism: Setaria viridis
Source: PlantRegMap
Method: promoter scan with the factor's binding motif, no further support

Genes with the motif in their promoter (338):
Sevir.5G097700, Sevir.8G247200, Sevir.9G107100, Sevir.5G081100, Sevir.6G111500, Sevir.3G055100, Sevir.2G360100, Sevir.9G038600, Sevir.5G310200, Sevir.9G027300, Sevir.6G203500, Sevir.3G392100, Sevir.8G181200, Sevir.3G398100, Sevir.5G409200, Sevir.1G365100, Sevir.9G293300, Sevir.5G379900, Sevir.2G163400, Sevir.3G313200, Sevir.9G396800, Sevir.2G335100, Sevir.6G215300, Sevir.1G241700, Sevir.5G418500,
Sevir.1G219800, Sevir.3G044400, Sevir.9G543500, Sevir.6G150600, Sevir.9G055400, Sevir.5G121100, Sevir.2G102100, Sevir.6G154700, Sevir.3G029600, Sevir.9G301200, Sevir.9G560200, Sevir.7G310700, Sevir.9G323900, Sevir.4G083500, Sevir.5G441900, Sevir.4G243500, Sevir.3G045900, Sevir.4G290500, Sevir.9G185100, Sevir.9G152700, Sevir.9G158700, Sevir.6G046000, Sevir.4G198500, Sevir.2G252400, Sevir.6G079500,
Sevir.3G047600, Sevir.1G212200, Sevir.9G562400, Sevir.5G067900, Sevir.9G495300, Sevir.1G235400, Sevir.7G322900, Sevir.2G041500, Sevir.2G388400, Sevir.4G098700, Sevir.2G210100, Sevir.2G180800, Sevir.5G312900, Sevir.7G082600, Sevir.3G031700, Sevir.2G184100, Sevir.5G214400, Sevir.1G287700, Sevir.4G007700, Sevir.3G221600, Sevir.8G099500, Sevir.8G179000, Sevir.9G209600, Sevir.3G336300, Sevir.4G100600,
Sevir.2G260400, Sevir.4G041700, Sevir.9G482300, Sevir.3G423900, Sevir.3G138000, Sevir.7G173200, Sevir.5G471100, Sevir.7G312400, Sevir.2G452700, Sevir.5G419000, Sevir.2G042000, Sevir.9G010400, Sevir.2G409700, Sevir.5G388300, Sevir.4G130000, Sevir.7G269600, Sevir.8G248800, Sevir.4G038500, Sevir.7G132200, Sevir.5G432500, Sevir.6G217700, Sevir.3G198300, Sevir.4G131500, Sevir.3G231200, Sevir.6G181700,
Sevir.9G467800, Sevir.3G383900, Sevir.3G310400, Sevir.7G139200, Sevir.6G240600, Sevir.5G383900, Sevir.7G198500, Sevir.4G176000, Sevir.6G026400, Sevir.9G050900, Sevir.8G007200, Sevir.9G229200, Sevir.9G090000, Sevir.9G320000, Sevir.9G333200, Sevir.5G067800, Sevir.6G160800, Sevir.6G025600, Sevir.5G388400, Sevir.6G184500, Sevir.4G132200, Sevir.8G095800, Sevir.5G082500, Sevir.4G027400, Sevir.1G385800,
Sevir.5G296100, Sevir.2G061800, Sevir.7G177900, Sevir.7G303400, Sevir.8G059000, Sevir.3G402900, Sevir.4G192000, Sevir.2G194000, Sevir.3G259800, Sevir.6G036700, Sevir.6G157500, Sevir.8G156800, Sevir.2G296200, Sevir.5G354900, Sevir.5G305400, Sevir.6G118300, Sevir.1G144700, Sevir.2G233100, Sevir.9G560300, Sevir.3G242500, Sevir.7G198400, Sevir.9G092300, Sevir.9G572800, Sevir.4G252700, Sevir.7G053600,
Sevir.7G174200, Sevir.3G248300, Sevir.4G290400, Sevir.4G001400, Sevir.9G164200, Sevir.2G028300, Sevir.2G314900, Sevir.1G350800, Sevir.9G219100, Sevir.6G233400, Sevir.9G385700, Sevir.3G404800, Sevir.9G501100, Sevir.9G279300, Sevir.3G267600, Sevir.4G132300, Sevir.7G134000, Sevir.2G025200, Sevir.2G080200, Sevir.5G169700, Sevir.4G187400, Sevir.4G226900, Sevir.3G078900, Sevir.3G303600, Sevir.9G506300,
Sevir.3G107000, Sevir.1G157500, Sevir.1G269800, Sevir.4G033600, Sevir.5G448800, Sevir.8G260000, Sevir.9G115100, Sevir.6G004900, Sevir.5G253400, Sevir.7G114800, Sevir.4G090400, Sevir.9G131700, Sevir.5G394600, Sevir.3G416300, Sevir.6G027200, Sevir.9G558100, Sevir.7G279400, Sevir.9G118700, Sevir.8G082100, Sevir.8G072700, Sevir.1G266000, Sevir.3G253000, Sevir.6G212700, Sevir.3G063700, Sevir.2G103100,
Sevir.3G368700, Sevir.4G075000, Sevir.9G247200, Sevir.9G149000, Sevir.3G162100, Sevir.5G103600, Sevir.1G116600, Sevir.9G053100, Sevir.5G153000, Sevir.6G120500, Sevir.8G166400, Sevir.8G007300, Sevir.9G106700, Sevir.6G042500, Sevir.3G108100, Sevir.1G174700, Sevir.4G034100, Sevir.4G137600, Sevir.1G231200, Sevir.5G286400, Sevir.5G181000, Sevir.6G066700, Sevir.2G230700, Sevir.4G240400, Sevir.5G111500,
Sevir.2G362700, Sevir.9G558300, Sevir.2G170800, Sevir.8G001800, Sevir.3G040300, Sevir.5G054000, Sevir.8G011000, Sevir.4G039800, Sevir.6G114300, Sevir.9G537000, Sevir.9G573600, Sevir.2G265500, Sevir.2G382400, Sevir.4G048200, Sevir.6G217500, Sevir.3G324400, Sevir.7G219300, Sevir.9G573500, Sevir.1G086700, Sevir.1G076300, Sevir.5G121700, Sevir.6G025700, Sevir.2G036000, Sevir.2G317200, Sevir.6G036400,
Sevir.8G039600, Sevir.8G071400, Sevir.5G302700, Sevir.5G364000, Sevir.9G336000, Sevir.3G335100, Sevir.2G143800, Sevir.3G372200, Sevir.4G058300, Sevir.8G197100, Sevir.8G263400, Sevir.2G456400, Sevir.9G555900, Sevir.5G375000, Sevir.9G171200, Sevir.1G010200, Sevir.3G415100, Sevir.4G280500, Sevir.2G445600, Sevir.4G156300, Sevir.2G023200, Sevir.3G154000, Sevir.3G000700, Sevir.9G449500, Sevir.9G256900,
Sevir.5G287100, Sevir.4G289400, Sevir.9G535600, Sevir.1G377000, Sevir.3G106000, Sevir.5G346100, Sevir.3G093200, Sevir.5G206500, Sevir.7G135900, Sevir.J002500, Sevir.6G187500, Sevir.2G294200, Sevir.2G361800, Sevir.2G122300, Sevir.3G152100, Sevir.6G128500, Sevir.5G333700, Sevir.4G298600, Sevir.2G304500, Sevir.8G072900, Sevir.1G162600, Sevir.9G459500, Sevir.1G323100, Sevir.9G514300, Sevir.6G181600,
Sevir.9G203500, Sevir.5G313600, Sevir.5G014000, Sevir.1G240400, Sevir.1G097300, Sevir.2G225300, Sevir.2G359300, Sevir.2G293200, Sevir.3G301400, Sevir.9G575500, Sevir.3G122600, Sevir.1G385400, Sevir.4G117700, Sevir.2G109900, Sevir.1G039000, Sevir.2G222200, Sevir.4G230600, Sevir.7G298700, Sevir.1G140100, Sevir.2G231300, Sevir.7G146800, Sevir.3G414000, Sevir.5G417000, Sevir.4G297400, Sevir.7G318100,
Sevir.3G046500, Sevir.2G152300, Sevir.8G069700, Sevir.7G097800, Sevir.9G457100, Sevir.5G064300, Sevir.2G107500, Sevir.1G038400, Sevir.2G434300, Sevir.5G402500, Sevir.5G456400, Sevir.5G378500, Sevir.7G079300

Regulon: Sevir.3G358600 targets
